Organism: Brassica rapa
Source: MapMan bin assignment (PLAZA 5.0)

Genes assigned to this bin (3):
- BraA01t01899Z
- BraA03t14859Z
- BraA07t27794Z

MapMan bin: Cell wall organisation > cell wall proteins > expansin activities > beta-class expansin
Identifier: 21.4.2.3
Parent bin: Cell wall organisation > cell wall proteins > expansin activities
